A KEGG organism pathway
Organism: Fusobacterium hwasookii (Prokaryotes > Bacteria > Fusobacteriota > Fusobacterium)
The steps and any description are KEGG's general ones. This genome's genes are matched to them by orthology.

[Reactions]
- UDP-N-acetyl-alpha-D-glucosamine => UDP-N-acetyl-3-(1-carboxyvinyl)-D-glucosamine. Phosphoenolpyruvate + UDP-N-acetyl-alpha-D-glucosamine <=> UDP-N-acetyl-3-(1-carboxyvinyl)-D-glucosamine + Orthophosphate (R00660, EC 2.5.1.7). Catalysed by UDP-N-acetylglucosamine 1-carboxyvinyltransferase: RN87_04155.
- UDP-N-acetyl-3-(1-carboxyvinyl)-D-glucosamine => UDP-N-acetylmuramate. UDP-N-acetylmuramate + NAD+ <=> UDP-N-acetyl-3-(1-carboxyvinyl)-D-glucosamine + NADH + H+ (R03191, EC 1.3.1.98). Catalysed by UDP-N-acetylmuramate dehydrogenase: RN87_04510.
- UDP-N-acetylmuramate => UDP-N-acetylmuramoyl-L-alanine. ATP + UDP-N-acetylmuramate + L-Alanine <=> ADP + Orthophosphate + UDP-N-acetylmuramoyl-L-alanine (R03193, EC 6.3.2.8). Catalysed by UDP-N-acetylmuramate--alanine ligase: RN87_04505.
- UDP-N-acetylmuramoyl-L-alanine => UDP-N-acetylmuramoyl-L-alanyl-D-glutamate. ATP + UDP-N-acetylmuramoyl-L-alanine + D-Glutamate <=> ADP + Orthophosphate + UDP-N-acetylmuramoyl-L-alanyl-D-glutamate (R02783, EC 6.3.2.9). Catalysed by UDP-N-acetylmuramoylalanine--D-glutamate ligase: RN87_04495.
- UDP-N-acetylmuramoyl-L-alanyl-gamma-D-glutamyl-L-lysine + D-Alanyl-D-alanine => UDPMurNAc(oyl-L-Ala-D-gamma-Glu-L-Lys-D-Ala-D-Ala). ATP + UDP-N-acetylmuramoyl-L-alanyl-gamma-D-glutamyl-L-lysine + D-Alanyl-D-alanine <=> ADP + Orthophosphate + UDPMurNAc(oyl-L-Ala-D-gamma-Glu-L-Lys-D-Ala-D-Ala) (R04573, EC 6.3.2.10). Catalysed by UDP-N-acetylmuramoyl-tripeptide--D-alanyl-D-alanine ligase: RN87_04485.
- UDPMurNAc(oyl-L-Ala-D-gamma-Glu-L-Lys-D-Ala-D-Ala) + di-trans,poly-cis-Undecaprenyl phosphate => MurAc(oyl-L-Ala-D-gamma-Glu-L-Lys-D-Ala-D-Ala)-diphospho-undecaprenol. UDPMurNAc(oyl-L-Ala-D-gamma-Glu-L-Lys-D-Ala-D-Ala) + di-trans,poly-cis-Undecaprenyl phosphate <=> UMP + MurAc(oyl-L-Ala-D-gamma-Glu-L-Lys-D-Ala-D-Ala)-diphospho-undecaprenol (R05629, EC 2.7.8.13). Catalysed by phospho-N-acetylmuramoyl-pentapeptide-transferase: mraY (RN87_04490).
- MurAc(oyl-L-Ala-D-gamma-Glu-L-Lys-D-Ala-D-Ala)-diphospho-undecaprenol => Undecaprenyl-diphospho-N-acetylmuramoyl-(N-acetylglucosamine)-L-alanyl-gamma-D-glutamyl-L-lysyl-D-alanyl-D-alanine. MurAc(oyl-L-Ala-D-gamma-Glu-L-Lys-D-Ala-D-Ala)-diphospho-undecaprenol + UDP-N-acetyl-alpha-D-glucosamine <=> Undecaprenyl-diphospho-N-acetylmuramoyl-(N-acetylglucosamine)-L-alanyl-gamma-D-glutamyl-L-lysyl-D-alanyl-D-alanine + UDP (R05662, EC 2.4.1.227). Catalysed by UDP-N-acetylglucosamine--N-acetylmuramyl-(pentapeptide) pyrophosphoryl-undecaprenol N-acetylglucosamine transferase: RN87_04500.
- UDP-N-acetylmuramoyl-L-alanyl-D-glutamate => UDP-N-acetylmuramoyl-L-alanyl-gamma-D-glutamyl-meso-2,6-diaminopimelate. ATP + UDP-N-acetylmuramoyl-L-alanyl-D-glutamate + meso-2,6-Diaminoheptanedioate <=> ADP + Orthophosphate + UDP-N-acetylmuramoyl-L-alanyl-gamma-D-glutamyl-meso-2,6-diaminopimelate (R02788, EC 6.3.2.13). Catalysed by UDP-N-acetylmuramoyl-L-alanyl-D-glutamate--2,6-diaminopimelate ligase: RN87_09440.
- UDP-N-acetylmuramoyl-L-alanyl-gamma-D-glutamyl-meso-2,6-diaminopimelate + D-Alanyl-D-alanine => UDP-N-acetylmuramoyl-L-alanyl-D-glutamyl-6-carboxy-L-lysyl-D-alanyl-D-alanine. ATP + UDP-N-acetylmuramoyl-L-alanyl-gamma-D-glutamyl-meso-2,6-diaminopimelate + D-Alanyl-D-alanine <=> ADP + Orthophosphate + UDP-N-acetylmuramoyl-L-alanyl-D-glutamyl-6-carboxy-L-lysyl-D-alanyl-D-alanine (R04617, EC 6.3.2.10). Catalysed by UDP-N-acetylmuramoyl-tripeptide--D-alanyl-D-alanine ligase: RN87_04485.
- UDP-N-acetylmuramoyl-L-alanyl-D-glutamyl-6-carboxy-L-lysyl-D-alanyl-D-alanine + di-trans,poly-cis-Undecaprenyl phosphate => Undecaprenyl-diphospho-N-acetylmuramoyl-L-alanyl-D-glutamyl-meso-2,6-diaminopimeloyl-D-alanyl-D-alanine. UDP-N-acetylmuramoyl-L-alanyl-D-glutamyl-6-carboxy-L-lysyl-D-alanyl-D-alanine + di-trans,poly-cis-Undecaprenyl phosphate <=> UMP + Undecaprenyl-diphospho-N-acetylmuramoyl-L-alanyl-D-glutamyl-meso-2,6-diaminopimeloyl-D-alanyl-D-alanine (R05630, EC 2.7.8.13). Catalysed by phospho-N-acetylmuramoyl-pentapeptide-transferase: mraY.
- Undecaprenyl-diphospho-N-acetylmuramoyl-L-alanyl-D-glutamyl-meso-2,6-diaminopimeloyl-D-alanyl-D-alanine => Undecaprenyl-diphospho-N-acetylmuramoyl-(N-acetylglucosamine)-L-alanyl-D-glutamyl-meso-2,6-diaminopimeloyl-D-alanyl-D-alanine. Undecaprenyl-diphospho-N-acetylmuramoyl-L-alanyl-D-glutamyl-meso-2,6-diaminopimeloyl-D-alanyl-D-alanine + UDP-N-acetyl-alpha-D-glucosamine <=> Undecaprenyl-diphospho-N-acetylmuramoyl-(N-acetylglucosamine)-L-alanyl-D-glutamyl-meso-2,6-diaminopimeloyl-D-alanyl-D-alanine + UDP (R05032, EC 2.4.1.227). Catalysed by UDP-N-acetylglucosamine--N-acetylmuramyl-(pentapeptide) pyrophosphoryl-undecaprenol N-acetylglucosamine transferase: RN87_04500.
- UDP-N-acetyl-3-(1-carboxyvinyl)-D-glucosamine => UDP-N-acetylmuramate. UDP-N-acetylmuramate + NADP+ <=> UDP-N-acetyl-3-(1-carboxyvinyl)-D-glucosamine + NADPH + H+ (R03192, EC 1.3.1.98). Catalysed by UDP-N-acetylmuramate dehydrogenase: RN87_04510.
- D-Alanine <=> D-Alanyl-D-alanine. ATP + 2 D-Alanine <=> ADP + Orthophosphate + D-Alanyl-D-alanine (R01150, EC 6.3.2.4). Catalysed by D-alanine-D-alanine ligase: RN87_04515.
- trans,trans-Farnesyl diphosphate => di-trans,poly-cis-Undecaprenyl diphosphate. trans,trans-Farnesyl diphosphate + 8 Isopentenyl diphosphate <=> di-trans,poly-cis-Undecaprenyl diphosphate + 8 Diphosphate (R06447, EC 2.5.1.31). Catalysed by undecaprenyl diphosphate synthase: RN87_10690.
- di-trans,poly-cis-Undecaprenyl diphosphate => di-trans,poly-cis-Undecaprenyl phosphate. di-trans,poly-cis-Undecaprenyl diphosphate + H2O <=> di-trans,poly-cis-Undecaprenyl phosphate + Orthophosphate (R05627, EC 3.6.1.27). Catalysed by undecaprenyl-diphosphatase: RN87_01015.

[Other genes on the map]
- RN87_05615: penicillin-binding protein [K05366; EC 2.4.99.28, 3.4.16.4]
- RN87_05890: penicillin-binding protein 1C [K05367; EC 2.4.99.28]
- RN87_09350: penicillin-binding protein 2 [K05515; EC 3.4.16.4]
- RN87_08715: cell division protein FtsI [K03587; EC 3.4.16.4]
- RN87_01735: D-alanyl-D-alanine carboxypeptidase [K07258; EC 3.4.16.4]

This pathway is Peptidoglycan biosynthesis - Fusobacterium hwasookii.
KEGG pathway fhw00550
Class: Metabolism > Glycan biosynthesis and metabolism
